Photosynthesis > photophosphorylation > photosystem II > assembly > assembly factor (HCF106)
Oryza sativa ssp. japonica, MapMan bin assignment (PLAZA 5.0)

Identifier: 1.1.1.3.4
Parent bin: Photosynthesis > photophosphorylation > photosystem II > assembly

Genes assigned to this bin (1):
- LOC4350785 (sec-independent protein translocase protein TATB, chloroplastic-like)
